# ORGLA03G0050600 targets

Organism: Oryza glaberrima
Source: PlantRegMap

Genes with the motif in their promoter (1204):
ORGLA02G0064300, ORGLA06G0188000, EPlOGLG00000023284, EPlOGLG00000010101, ORGLA01G0304400, ORGLA07G0232900, ORGLA05G0026000, ORGLA06G0274300, EPlOGLG00000014200, EPlOGLG00000022229, EPlOGLG00000031633, EPlOGLG00000000714, ORGLA06G0156600, EPlOGLG00000006832, EPlOGLG00000038090, EPlOGLG00000005437, EPlOGLG00000008677, ORGLA11G0076300, EPlOGLG00000029888, EPlOGLG00000023665, EPlOGLG00000027150, EPlOGLG00000003411, EPlOGLG00000040590, ORGLA02G0035800, EPlOGLG00000032023,
ORGLA02G0037800, ORGLA01G0277100, EPlOGLG00000034770, ORGLA10G0028200, ORGLA06G0034800, ORGLA03G0252900, ORGLA12G0144500, EPlOGLG00000013555, ORGLA10G0165200, EPlOGLG00000026994, EPlOGLG00000026619, EPlOGLG00000017255, EPlOGLG00000036966, ORGLA01G0163800, ORGLA02G0080300, ORGLA01G0277400, EPlOGLG00000015496, ORGLA12G0170100, EPlOGLG00000008094, EPlOGLG00000032103, EPlOGLG00000020830, EPlOGLG00000016499, EPlOGLG00000001544, ORGLA06G0027100, ORGLA08G0194800,
EPlOGLG00000028156, EPlOGLG00000030847, EPlOGLG00000033515, EPlOGLG00000002878, EPlOGLG00000026034, EPlOGLG00000023840, ORGLA06G0237900, EPlOGLG00000030560, EPlOGLG00000023260, ORGLA12G0069000, EPlOGLG00000024609, ORGLA05G0039500, EPlOGLG00000000813, EPlOGLG00000039473, EPlOGLG00000019073, EPlOGLG00000022682, EPlOGLG00000023402, ORGLA06G0062700, EPlOGLG00000014967, EPlOGLG00000036305, EPlOGLG00000001285, EPlOGLG00000017816, ORGLA01G0100100, EPlOGLG00000003497, EPlOGLG00000017784,
EPlOGLG00000011940, EPlOGLG00000002718, EPlOGLG00000021823, EPlOGLG00000010719, EPlOGLG00000022430, EPlOGLG00000038708, EPlOGLG00000023293, EPlOGLG00000038465, ORGLA07G0023200, EPlOGLG00000015439, EPlOGLG00000033813, ORGLA03G0415400, EPlOGLG00000026807, ORGLA11G0198700, EPlOGLG00000023253, EPlOGLG00000014195, ORGLA01G0061100, EPlOGLG00000033414, EPlOGLG00000013358, EPlOGLG00000000027, EPlOGLG00000020598, ORGLA01G0124800, EPlOGLG00000027312, ORGLA05G0043100, EPlOGLG00000007981,
ORGLA02G0088800, ORGLA06G0115900, EPlOGLG00000017986, EPlOGLG00000031241, EPlOGLG00000006367, EPlOGLG00000006019, EPlOGLG00000020719, EPlOGLG00000024612, ORGLA08G0098900, ORGLA07G0136000, ORGLA07G0172700, EPlOGLG00000029153, ORGLA11G0163100, ORGLA07G0086300, EPlOGLG00000017512, EPlOGLG00000033386, ORGLA06G0276000, EPlOGLG00000038485, EPlOGLG00000014631, ORGLA08G0108200, EPlOGLG00000008017, ORGLA02G0350000, EPlOGLG00000022908, EPlOGLG00000013946, EPlOGLG00000037245,
ORGLA03G0322700, ORGLA03G0100800, EPlOGLG00000017553, EPlOGLG00000018523, EPlOGLG00000033720, EPlOGLG00000015790, EPlOGLG00000027682, EPlOGLG00000003239, EPlOGLG00000013323, EPlOGLG00000012030, ORGLA07G0053800, EPlOGLG00000035390, ORGLA11G0142300, ORGLA01G0345500, ORGLA02G0089800, EPlOGLG00000016603, EPlOGLG00000010619, EPlOGLG00000014068, ORGLA02G0312700, EPlOGLG00000012682, EPlOGLG00000013544, EPlOGLG00000007931, EPlOGLG00000000052, EPlOGLG00000005490, EPlOGLG00000034762,
EPlOGLG00000026786, EPlOGLG00000031636, EPlOGLG00000012700, EPlOGLG00000032270, EPlOGLG00000005538, EPlOGLG00000015655, EPlOGLG00000009378, EPlOGLG00000027040, ORGLA06G0298600, EPlOGLG00000017344, ORGLA08G0001800, EPlOGLG00000021513, EPlOGLG00000019144, ORGLA06G0302000, EPlOGLG00000014614, EPlOGLG00000009877, EPlOGLG00000038023, EPlOGLG00000020497, EPlOGLG00000026359, EPlOGLG00000018209, EPlOGLG00000007979, EPlOGLG00000020364, ORGLA09G0034700, EPlOGLG00000011441, EPlOGLG00000006062,
EPlOGLG00000010087, ORGLA04G0269900, ORGLA09G0160400, EPlOGLG00000018619, EPlOGLG00000004786, EPlOGLG00000026530, EPlOGLG00000014404, EPlOGLG00000012688, EPlOGLG00000017595, EPlOGLG00000007300, ORGLA08G0179300, ORGLA11G0118500, ORGLA03G0101600, EPlOGLG00000006416, ORGLA05G0190200, ORGLA07G0162600, EPlOGLG00000028979, ORGLA08G0116400, ORGLA04G0274300, EPlOGLG00000028864, ORGLA01G0040800, EPlOGLG00000001816, EPlOGLG00000008068, EPlOGLG00000017252, ORGLA12G0147100,
EPlOGLG00000035518, EPlOGLG00000013214, EPlOGLG00000029628, ORGLA02G0175500, EPlOGLG00000031623, ORGLA07G0192800, EPlOGLG00000034960, ORGLA04G0124700, EPlOGLG00000000728, ORGLA08G0010000, EPlOGLG00000013661, EPlOGLG00000039544, EPlOGLG00000002808, EPlOGLG00000006239, EPlOGLG00000005122, ORGLA01G0187100, EPlOGLG00000000715, EPlOGLG00000027465, EPlOGLG00000008979, ORGLA03G0385900, EPlOGLG00000000922, ORGLA11G0041400, EPlOGLG00000019695, ORGLA01G0120700, EPlOGLG00000019005,
EPlOGLG00000004278, EPlOGLG00000037836, ORGLA02G0319900, EPlOGLG00000032282, EPlOGLG00000014201, EPlOGLG00000022186, EPlOGLG00000037468, EPlOGLG00000010152, EPlOGLG00000011292, EPlOGLG00000034237, ORGLA06G0079400, ORGLA12G0058700, EPlOGLG00000021968, ORGLA08G0072000, EPlOGLG00000028307, ORGLA03G0287100, EPlOGLG00000038265, ORGLA09G0070900, ORGLA12G0204600, ORGLA01G0168600, EPlOGLG00000030510, ORGLA07G0125100, ORGLA09G0096600, ORGLA06G0075400, ORGLA02G0290000,
ORGLA05G0217600, EPlOGLG00000021778, ORGLA12G0009500, EPlOGLG00000014929, EPlOGLG00000035164, ORGLA07G0189600, EPlOGLG00000029084, EPlOGLG00000013888, EPlOGLG00000032331, EPlOGLG00000010811, EPlOGLG00000015897, ORGLA04G0188000, ORGLA02G0071800, ORGLA12G0011700, EPlOGLG00000015647, EPlOGLG00000011474, EPlOGLG00000025192, EPlOGLG00000004592, EPlOGLG00000000713, EPlOGLG00000023272, EPlOGLG00000027799, ORGLA02G0105200, ORGLA11G0175300, ORGLA01G0412900, EPlOGLG00000038391,
EPlOGLG00000006404, ORGLA08G0011900, ORGLA06G0103100, EPlOGLG00000033918, EPlOGLG00000029075, ORGLA04G0122600, EPlOGLG00000002647, EPlOGLG00000019498, ORGLA10G0090000, EPlOGLG00000018521, EPlOGLG00000017996, EPlOGLG00000015446, EPlOGLG00000011209, EPlOGLG00000034715, ORGLA04G0194200, ORGLA05G0113400, EPlOGLG00000001759, EPlOGLG00000008053, EPlOGLG00000009160, EPlOGLG00000029304, ORGLA05G0139500, EPlOGLG00000012720, ORGLA09G0181600, ORGLA05G0229100, EPlOGLG00000025488,
ORGLA05G0210100, EPlOGLG00000022291, ORGLA03G0147900, ORGLA01G0386500, ORGLA01G0025800, EPlOGLG00000010354, EPlOGLG00000016594, EPlOGLG00000034743, ORGLA02G0292800, EPlOGLG00000029518, EPlOGLG00000021882, ORGLA10G0135300, EPlOGLG00000001361, ORGLA07G0081700, EPlOGLG00000031613, EPlOGLG00000028852, EPlOGLG00000014457, EPlOGLG00000039081, EPlOGLG00000005685, ORGLA11G0036000, EPlOGLG00000013773, EPlOGLG00000022375, ORGLA07G0063300, ORGLA08G0097000, ORGLA02G0308100,
EPlOGLG00000009799, EPlOGLG00000005892, EPlOGLG00000019988, EPlOGLG00000028920, ORGLA02G0024600, ORGLA08G0186100, EPlOGLG00000004578, EPlOGLG00000023469, EPlOGLG00000038614, ORGLA05G0060400, EPlOGLG00000005916, ORGLA11G0187500, ORGLA04G0239700, ORGLA07G0145500, EPlOGLG00000023283, EPlOGLG00000013786, EPlOGLG00000029630, ORGLA08G0039500, EPlOGLG00000005948, ORGLA07G0267800, EPlOGLG00000003721, EPlOGLG00000011429, EPlOGLG00000039320, EPlOGLG00000012706, EPlOGLG00000011240,
ORGLA07G0069500, EPlOGLG00000015115, EPlOGLG00000037758, ORGLA05G0130700, EPlOGLG00000016763, ORGLA01G0147200, EPlOGLG00000007142, EPlOGLG00000004510, ORGLA04G0249300, EPlOGLG00000036207, EPlOGLG00000014152, EPlOGLG00000016930, ORGLA10G0130300, EPlOGLG00000027839, EPlOGLG00000024712, ORGLA11G0008000, ORGLA08G0228700, ORGLA10G0108300, EPlOGLG00000002750, EPlOGLG00000025915, EPlOGLG00000006054, EPlOGLG00000004715, ORGLA04G0088200, EPlOGLG00000015256, EPlOGLG00000033554,
EPlOGLG00000021980, ORGLA09G0165900, ORGLA02G0278200, EPlOGLG00000011136, EPlOGLG00000025011, EPlOGLG00000016926, ORGLA01G0168000, ORGLA07G0175800, ORGLA06G0052800, EPlOGLG00000004824, ORGLA06G0221000, ORGLA02G0016100, EPlOGLG00000017876, EPlOGLG00000027904, EPlOGLG00000014170, EPlOGLG00000011007, ORGLA06G0113000, EPlOGLG00000036539, EPlOGLG00000028228, EPlOGLG00000030876, ORGLA01G0172600, ORGLA03G0255300, ORGLA02G0257500, ORGLA06G0150500, EPlOGLG00000006607,
EPlOGLG00000000724, EPlOGLG00000000732, EPlOGLG00000028854, ORGLA04G0063100, EPlOGLG00000013771, EPlOGLG00000008480, EPlOGLG00000015389, EPlOGLG00000025169, ORGLA12G0012700, EPlOGLG00000033387, EPlOGLG00000016688, ORGLA02G0255400, EPlOGLG00000020363, ORGLA04G0016000, EPlOGLG00000016275, EPlOGLG00000018755, EPlOGLG00000007688, EPlOGLG00000015731, ORGLA10G0114900, EPlOGLG00000012851, EPlOGLG00000021992, EPlOGLG00000017477, EPlOGLG00000026140, ORGLA09G0118500, EPlOGLG00000008675,
EPlOGLG00000002092, EPlOGLG00000007581, ORGLA05G0036100, ORGLA12G0079700, EPlOGLG00000003329, EPlOGLG00000013021, ORGLA02G0314500, EPlOGLG00000024276, EPlOGLG00000025184, EPlOGLG00000014479, ORGLA07G0232400, EPlOGLG00000012536, EPlOGLG00000030975, EPlOGLG00000007175, ORGLA03G0063100, ORGLA12G0007700, EPlOGLG00000009302, EPlOGLG00000013044, ORGLA11G0077300, ORGLA02G0014500, EPlOGLG00000029820, ORGLA01G0168700, ORGLA04G0003900, ORGLA03G0413200, EPlOGLG00000035182,
EPlOGLG00000034795, ORGLA06G0061000, EPlOGLG00000000128, EPlOGLG00000012573, EPlOGLG00000013507, EPlOGLG00000032894, rps4, EPlOGLG00000033368, EPlOGLG00000025239, ORGLA07G0069300, EPlOGLG00000007491, ORGLA11G0079100, ORGLA08G0189300, EPlOGLG00000039382, ORGLA11G0059700, EPlOGLG00000034049, EPlOGLG00000007695, EPlOGLG00000035601, ORGLA02G0197900, ORGLA01G0158100, EPlOGLG00000024445, EPlOGLG00000000149, ORGLA02G0316100, ORGLA12G0205400, EPlOGLG00000006864,
EPlOGLG00000010675, EPlOGLG00000024714, EPlOGLG00000008571, EPlOGLG00000015650, EPlOGLG00000040524, ORGLA12G0186400, EPlOGLG00000012481, ORGLA03G0404100, EPlOGLG00000024630, ORGLA03G0216000, ORGLA08G0195100, ORGLA10G0062100, EPlOGLG00000000747, EPlOGLG00000017774, ORGLA01G0121000, ORGLA05G0133100, EPlOGLG00000015689, EPlOGLG00000007579, ORGLA07G0048900, EPlOGLG00000004852, EPlOGLG00000025234, ORGLA04G0012600, ORGLA11G0128600, EPlOGLG00000009183, ORGLA08G0210700,
ORGLA01G0291700, EPlOGLG00000024331, EPlOGLG00000013235, ORGLA05G0125900, ORGLA01G0184000, EPlOGLG00000009538, ORGLA08G0152100, EPlOGLG00000012056, EPlOGLG00000020108, EPlOGLG00000007676, EPlOGLG00000017373, EPlOGLG00000030968, EPlOGLG00000013815, ORGLA12G0022400, EPlOGLG00000000153, EPlOGLG00000014881, EPlOGLG00000020855, ORGLA04G0035300, ORGLA05G0040900, ORGLA04G0223100, EPlOGLG00000028570, ORGLA11G0024300, EPlOGLG00000023556, EPlOGLG00000010305, EPlOGLG00000027370,
ORGLA11G0067000, EPlOGLG00000026137, ORGLA07G0081500, EPlOGLG00000004506, EPlOGLG00000040078, EPlOGLG00000035460, ORGLA02G0329800, EPlOGLG00000022399, ORGLA07G0006200, ORGLA03G0270500, EPlOGLG00000013489, ORGLA02G0085200, EPlOGLG00000027270, EPlOGLG00000000013, EPlOGLG00000010268, EPlOGLG00000031878, ORGLA05G0130000, ORGLA11G0151400, EPlOGLG00000033695, ORGLA09G0008600, EPlOGLG00000022752, EPlOGLG00000008581, EPlOGLG00000016062, ORGLA09G0034100, EPlOGLG00000021184,
EPlOGLG00000015092, EPlOGLG00000001341, ORGLA08G0191100, EPlOGLG00000026850, EPlOGLG00000014360, EPlOGLG00000008196, ORGLA02G0010500, EPlOGLG00000010527, ORGLA02G0336700, EPlOGLG00000012576, EPlOGLG00000016071, ORGLA12G0056900, EPlOGLG00000037584, ORGLA11G0102700, EPlOGLG00000023717, EPlOGLG00000008596, EPlOGLG00000038234, EPlOGLG00000038613, EPlOGLG00000033882, ORGLA04G0057100, EPlOGLG00000034665, ORGLA01G0168100, EPlOGLG00000011024, ORGLA07G0087900, ORGLA01G0232400,
ORGLA11G0071100, ORGLA04G0052500, EPlOGLG00000034348, ORGLA01G0274800, EPlOGLG00000025361, ORGLA10G0053600, EPlOGLG00000000722, EPlOGLG00000027316, ORGLA03G0002000, ORGLA08G0215300, EPlOGLG00000022031, EPlOGLG00000002449, EPlOGLG00000039355, EPlOGLG00000023718, EPlOGLG00000031239, EPlOGLG00000009483, EPlOGLG00000007729, EPlOGLG00000016340, ORGLA07G0131300, ORGLA01G0174100, ORGLA04G0151000, EPlOGLG00000011583, EPlOGLG00000021707, ORGLA04G0257700, ORGLA12G0049500,
EPlOGLG00000025864, ORGLA08G0167500, EPlOGLG00000022858, ORGLA12G0121600, ORGLA08G0188100, EPlOGLG00000012767, EPlOGLG00000015468, EPlOGLG00000013111, EPlOGLG00000035399, EPlOGLG00000015728, EPlOGLG00000013213, EPlOGLG00000009416, EPlOGLG00000027104, EPlOGLG00000015837, ORGLA02G0026200, EPlOGLG00000031627, EPlOGLG00000028823, EPlOGLG00000003872, EPlOGLG00000038661, EPlOGLG00000008957, EPlOGLG00000026023, EPlOGLG00000018400, ORGLA12G0056000, EPlOGLG00000027029, ORGLA03G0405000,
EPlOGLG00000007260, EPlOGLG00000032893, ORGLA09G0080300, ORGLA03G0240100, ORGLA02G0191300, EPlOGLG00000023094, ORGLA07G0131400, EPlOGLG00000004963, EPlOGLG00000005133, EPlOGLG00000031951, ORGLA05G0079300, EPlOGLG00000014151, EPlOGLG00000018379, EPlOGLG00000024373, EPlOGLG00000041144, EPlOGLG00000028209, EPlOGLG00000001429, EPlOGLG00000027604, ORGLA07G0198500, EPlOGLG00000023884, EPlOGLG00000017087, ORGLA07G0128100, EPlOGLG00000000999, EPlOGLG00000002479, ORGLA01G0091700,
EPlOGLG00000017441, ORGLA10G0065800, EPlOGLG00000016056, ORGLA09G0148700, ORGLA08G0001500, EPlOGLG00000013883, EPlOGLG00000001590, EPlOGLG00000029489, EPlOGLG00000005165, ORGLA12G0173400, EPlOGLG00000018517, ORGLA03G0012400, ORGLA06G0132100, ORGLA03G0220900, EPlOGLG00000003757, ORGLA07G0191700, ORGLA12G0170700, EPlOGLG00000023024, EPlOGLG00000028882, ORGLA09G0025400, ORGLA06G0115100, EPlOGLG00000006384, EPlOGLG00000025193, ORGLA05G0053300, EPlOGLG00000007508,
EPlOGLG00000033390, EPlOGLG00000000745, EPlOGLG00000037544, ORGLA12G0106100, ORGLA04G0003300, EPlOGLG00000017455, EPlOGLG00000005816, EPlOGLG00000021575, EPlOGLG00000006681, EPlOGLG00000014303, EPlOGLG00000038263, ORGLA01G0090300, EPlOGLG00000014515, ORGLA01G0407600, ORGLA05G0020600, EPlOGLG00000010541, EPlOGLG00000013706, ORGLA12G0193800, ORGLA04G0009000, EPlOGLG00000013812, EPlOGLG00000024269, EPlOGLG00000028980, EPlOGLG00000036250, EPlOGLG00000010681, EPlOGLG00000020992,
ORGLA04G0021100, EPlOGLG00000025821, EPlOGLG00000031615, EPlOGLG00000011632, EPlOGLG00000033504, EPlOGLG00000014707, EPlOGLG00000028292, EPlOGLG00000014048, EPlOGLG00000018123, EPlOGLG00000031644, EPlOGLG00000028077, EPlOGLG00000041014, EPlOGLG00000031632, EPlOGLG00000033389, ORGLA01G0004700, EPlOGLG00000002379, EPlOGLG00000019238, ORGLA08G0147700, ORGLA03G0338100, ORGLA01G0269000, EPlOGLG00000038430, EPlOGLG00000010749, ORGLA07G0091600, EPlOGLG00000006437, EPlOGLG00000008197,
ORGLA06G0081200, ORGLA12G0203100, ORGLA12G0088500, EPlOGLG00000037080, EPlOGLG00000030397, EPlOGLG00000020113, ORGLA09G0111200, EPlOGLG00000028877, ORGLA07G0015400, EPlOGLG00000028721, EPlOGLG00000018002, ORGLA06G0291000, EPlOGLG00000017538, ORGLA02G0138600, ORGLA02G0123000, ORGLA05G0038100, EPlOGLG00000024031, EPlOGLG00000039641, EPlOGLG00000017160, ORGLA07G0182400, EPlOGLG00000016829, EPlOGLG00000011548, EPlOGLG00000035060, ORGLA12G0082600, EPlOGLG00000029466,
EPlOGLG00000001432, EPlOGLG00000011869, ORGLA08G0155300, EPlOGLG00000030191, ORGLA04G0015500, EPlOGLG00000033558, EPlOGLG00000038660, EPlOGLG00000011483, ORGLA05G0117300, EPlOGLG00000029156, EPlOGLG00000006646, EPlOGLG00000003978, ORGLA02G0008200, EPlOGLG00000022641, ORGLA12G0095800, ORGLA11G0016800, EPlOGLG00000011151, EPlOGLG00000028831, EPlOGLG00000030064, EPlOGLG00000031741, EPlOGLG00000007837, ORGLA05G0047800, ORGLA02G0219600, ORGLA07G0011600, EPlOGLG00000008275,
ORGLA11G0107800, EPlOGLG00000005109, EPlOGLG00000023492, ORGLA03G0153000, EPlOGLG00000021765, ORGLA07G0049900, ORGLA06G0173100, EPlOGLG00000033528, EPlOGLG00000016485, ORGLA03G0317900, EPlOGLG00000007766, ORGLA12G0199800, EPlOGLG00000029062, EPlOGLG00000012129, ORGLA11G0039900, EPlOGLG00000023255, ORGLA01G0049600, ORGLA01G0300000, ORGLA10G0046600, EPlOGLG00000012765, EPlOGLG00000002707, EPlOGLG00000025985, ORGLA01G0374100, EPlOGLG00000022529, ORGLA07G0038000,
ORGLA06G0295300, EPlOGLG00000030821, ORGLA04G0028000, ORGLA02G0226100, EPlOGLG00000011269, EPlOGLG00000022481, EPlOGLG00000022151, ORGLA01G0133100, EPlOGLG00000028383, ORGLA12G0030900, ORGLA01G0059800, ORGLA10G0000800, EPlOGLG00000013012, ORGLA04G0267900, ORGLA03G0184100, EPlOGLG00000010697, ORGLA02G0023500, EPlOGLG00000019547, EPlOGLG00000022001, EPlOGLG00000025573, EPlOGLG00000002630, ORGLA08G0085400, ORGLA01G0404200, EPlOGLG00000014480, ORGLA04G0220500,
ORGLA07G0163000, EPlOGLG00000006111, ORGLA12G0185200, ORGLA11G0198600, EPlOGLG00000039697, ORGLA03G0373900, ORGLA03G0042300, EPlOGLG00000023820, EPlOGLG00000038707, EPlOGLG00000028495, ORGLA06G0143800, EPlOGLG00000015663, ORGLA08G0080900, EPlOGLG00000021405, EPlOGLG00000025125, ORGLA10G0021200, EPlOGLG00000040375, ORGLA06G0122400, ORGLA09G0046300, EPlOGLG00000014137, ORGLA06G0150100, EPlOGLG00000025511, ORGLA04G0029700, EPlOGLG00000028194, ORGLA10G0120500,
EPlOGLG00000008006, EPlOGLG00000021990, EPlOGLG00000018304, ORGLA03G0400700, EPlOGLG00000009094, EPlOGLG00000014581, EPlOGLG00000030243, ORGLA05G0089200, EPlOGLG00000004354, ORGLA06G0193500, ORGLA01G0061500, EPlOGLG00000036742, EPlOGLG00000018768, EPlOGLG00000014305, ORGLA04G0002200, ORGLA02G0319700, ORGLA08G0114100, EPlOGLG00000031252, EPlOGLG00000015537, EPlOGLG00000022919, ORGLA07G0091300, ORGLA03G0325300, EPlOGLG00000033539, EPlOGLG00000034607, EPlOGLG00000029643,
EPlOGLG00000010501, EPlOGLG00000025142, EPlOGLG00000028053, EPlOGLG00000026174, ORGLA11G0035700, ORGLA06G0169800, ORGLA02G0210400, EPlOGLG00000020306, EPlOGLG00000022735, ORGLA02G0107100, ORGLA01G0153100, EPlOGLG00000030668, ORGLA08G0017800, EPlOGLG00000014487, EPlOGLG00000014065, ORGLA08G0210600, EPlOGLG00000012076, ORGLA01G0376800, ORGLA12G0205300, EPlOGLG00000023404, EPlOGLG00000018265, EPlOGLG00000034664, EPlOGLG00000010255, EPlOGLG00000024751, ORGLA06G0234700,
ORGLA08G0069200, EPlOGLG00000020910, ORGLA05G0199500, EPlOGLG00000031617, EPlOGLG00000025030, ORGLA08G0017000, EPlOGLG00000024842, EPlOGLG00000017075, EPlOGLG00000007786, ORGLA02G0070600, EPlOGLG00000031621, EPlOGLG00000030082, ORGLA11G0030000, EPlOGLG00000026352, ORGLA07G0189700, EPlOGLG00000016086, ORGLA03G0155000, EPlOGLG00000010376, ORGLA10G0057700, EPlOGLG00000041160, EPlOGLG00000006634, EPlOGLG00000028287, ORGLA06G0144500, EPlOGLG00000012487, EPlOGLG00000034422,
ORGLA01G0125300, ORGLA08G0234400, ORGLA01G0201600, ORGLA05G0089900, EPlOGLG00000006875, ORGLA07G0086100, EPlOGLG00000023041, EPlOGLG00000015081, EPlOGLG00000026877, ORGLA11G0109200, ORGLA10G0036700, EPlOGLG00000014351, EPlOGLG00000019897, ORGLA10G0078200, EPlOGLG00000008585, ORGLA07G0038200, EPlOGLG00000034892, ORGLA10G0017900, EPlOGLG00000036727, ORGLA07G0236100, ORGLA10G0039600, EPlOGLG00000004312, EPlOGLG00000000716, EPlOGLG00000028363, EPlOGLG00000024124,
EPlOGLG00000037322, EPlOGLG00000005494, EPlOGLG00000017511, EPlOGLG00000020653, EPlOGLG00000036866, EPlOGLG00000010034, EPlOGLG00000033540, EPlOGLG00000010618, EPlOGLG00000024329, ORGLA05G0071300, ORGLA04G0263200, ORGLA02G0112600, EPlOGLG00000012524, EPlOGLG00000008687, EPlOGLG00000004204, EPlOGLG00000031002, ORGLA08G0065500, ORGLA06G0003700, EPlOGLG00000015027, ORGLA04G0109000, EPlOGLG00000025463, EPlOGLG00000039508, EPlOGLG00000039662, EPlOGLG00000001423, EPlOGLG00000002829,
EPlOGLG00000002596, ORGLA04G0077800, EPlOGLG00000012213, EPlOGLG00000029257, ORGLA02G0261900, EPlOGLG00000021109, EPlOGLG00000017362, EPlOGLG00000036617, ORGLA05G0082200, EPlOGLG00000030549, EPlOGLG00000032736, ORGLA08G0039800, EPlOGLG00000034105, ORGLA08G0176200, EPlOGLG00000011703, EPlOGLG00000010439, ORGLA02G0206100, ORGLA10G0048700, EPlOGLG00000000751, ORGLA01G0385700, EPlOGLG00000004092, EPlOGLG00000026466, ORGLA08G0109500, EPlOGLG00000021121, ORGLA12G0013400,
EPlOGLG00000018519, EPlOGLG00000040222, ORGLA07G0225100, EPlOGLG00000012680, EPlOGLG00000014111, EPlOGLG00000020209, EPlOGLG00000040161, EPlOGLG00000006618, EPlOGLG00000034747, ORGLA01G0262900, EPlOGLG00000011544, EPlOGLG00000007963, EPlOGLG00000038132, EPlOGLG00000019543, ORGLA06G0109800, EPlOGLG00000002597, ORGLA06G0129300, ORGLA08G0050300, EPlOGLG00000005229, EPlOGLG00000018754, EPlOGLG00000010020, ORGLA06G0239600, ORGLA07G0231000, EPlOGLG00000026319, ORGLA03G0106600,
ORGLA11G0115400, ORGLA01G0134600, EPlOGLG00000006717, ORGLA02G0250400, ORGLA03G0101500, ORGLA05G0230500, EPlOGLG00000000743, ORGLA01G0051600, ORGLA12G0136300, EPlOGLG00000015771, EPlOGLG00000027892, EPlOGLG00000039651, EPlOGLG00000025414, ORGLA03G0050800, EPlOGLG00000034304, ORGLA08G0169700, EPlOGLG00000031076, EPlOGLG00000014961, ORGLA01G0010800, EPlOGLG00000007330, EPlOGLG00000020168, EPlOGLG00000027102, EPlOGLG00000038454, ORGLA08G0101100, EPlOGLG00000040917,
EPlOGLG00000029220, ORGLA08G0113000, EPlOGLG00000011042, EPlOGLG00000008479, EPlOGLG00000018133, ORGLA03G0181600, EPlOGLG00000018688, ORGLA07G0210900, EPlOGLG00000012224, EPlOGLG00000015233, EPlOGLG00000033388, ORGLA11G0164500, EPlOGLG00000017931, EPlOGLG00000024784, ORGLA04G0071700, ORGLA09G0097600, ORGLA07G0188400, ORGLA12G0144400, EPlOGLG00000012402, ORGLA02G0064800, EPlOGLG00000011421, EPlOGLG00000024185, EPlOGLG00000037077, EPlOGLG00000027201, ORGLA03G0293400,
EPlOGLG00000032130, ORGLA03G0033500, ORGLA11G0215900, EPlOGLG00000007383, EPlOGLG00000025069, EPlOGLG00000014224, EPlOGLG00000011353, ORGLA01G0322400, EPlOGLG00000039843, EPlOGLG00000031643, EPlOGLG00000027087, ORGLA11G0206700, ORGLA02G0119600, EPlOGLG00000025002, EPlOGLG00000020513, ORGLA01G0350500, EPlOGLG00000027009, EPlOGLG00000012339, ORGLA02G0002800, ORGLA01G0071100, EPlOGLG00000012155, EPlOGLG00000027607, EPlOGLG00000025753, EPlOGLG00000003398, EPlOGLG00000001007,
ORGLA12G0104800, EPlOGLG00000032958, EPlOGLG00000016164, EPlOGLG00000012790, EPlOGLG00000040067, ORGLA08G0153300, ORGLA08G0061700, EPlOGLG00000007745, EPlOGLG00000025222, EPlOGLG00000021435, ORGLA08G0232600, EPlOGLG00000026255, ORGLA07G0090700, EPlOGLG00000040247, ORGLA02G0068600, EPlOGLG00000035788, EPlOGLG00000035603, EPlOGLG00000026133, EPlOGLG00000026354, EPlOGLG00000033629, ORGLA08G0036200, ORGLA05G0201300, EPlOGLG00000031145, EPlOGLG00000040205, ORGLA01G0212500,
ORGLA01G0021400, ORGLA05G0037900, EPlOGLG00000040308, EPlOGLG00000018168, EPlOGLG00000014219, ORGLA04G0214900, EPlOGLG00000017633, ORGLA01G0020500, ORGLA06G0249700, EPlOGLG00000007328, ORGLA02G0161900, EPlOGLG00000026789, EPlOGLG00000007678, ORGLA03G0312300, ORGLA03G0321000, ORGLA02G0246500, ORGLA09G0015400, EPlOGLG00000003723, EPlOGLG00000038943, ORGLA11G0029700, EPlOGLG00000038398, ORGLA10G0096100, EPlOGLG00000037096, ORGLA06G0217700, EPlOGLG00000010880,
EPlOGLG00000008077, ORGLA03G0279400, EPlOGLG00000033400, ORGLA09G0153200, EPlOGLG00000010994, ORGLA02G0172100, EPlOGLG00000021950, ORGLA08G0106900, ORGLA08G0052600, EPlOGLG00000015989, EPlOGLG00000004400, EPlOGLG00000009134, ORGLA12G0110400, EPlOGLG00000040834, EPlOGLG00000016791, ORGLA03G0093500, EPlOGLG00000014385, EPlOGLG00000005958, EPlOGLG00000034682, ORGLA03G0039000, ORGLA07G0032300, ORGLA08G0038900, ORGLA05G0048800, ORGLA07G0227500, EPlOGLG00000011737,
ORGLA07G0251200, EPlOGLG00000039944, EPlOGLG00000011161, EPlOGLG00000010413, ORGLA11G0173300, ORGLA09G0054900, EPlOGLG00000038089, EPlOGLG00000013980, ORGLA06G0106000, ORGLA07G0076200, EPlOGLG00000036672, ORGLA11G0148500, ORGLA12G0166400, EPlOGLG00000004876, EPlOGLG00000014039, EPlOGLG00000020211, ORGLA01G0392700, EPlOGLG00000038381, ORGLA12G0053600, EPlOGLG00000026412, ORGLA08G0033200, EPlOGLG00000006411, EPlOGLG00000009841, EPlOGLG00000030157, EPlOGLG00000015399,
EPlOGLG00000038701, EPlOGLG00000008135, ORGLA09G0086000, EPlOGLG00000025646
